Pathway: Novobiocin biosynthesis - Streptococcus troglodytae
KEGG pathway strg00401
Organism: Streptococcus troglodytae (Prokaryotes > Bacteria > Bacilli > Streptococcus)
Derived from the reference map by orthology, which does not show that the pathway is active here.
Class: Metabolism > Biosynthesis of other secondary metabolites

[Reactions]
L-Tyrosine <=> 3-(4-Hydroxyphenyl)pyruvate. L-Tyrosine + 2-Oxoglutarate <=> 3-(4-Hydroxyphenyl)pyruvate + L-Glutamate (R00734, EC 2.6.1.9). Catalysed by histidinol-phosphate aminotransferase: hisC (SRT_07820).
Prephenate => 3-(4-Hydroxyphenyl)pyruvate. Prephenate + NAD+ <=> 3-(4-Hydroxyphenyl)pyruvate + CO2 + NADH + H+ (R01728, EC 1.3.1.12). Catalysed by prephenate dehydrogenase: SRT_13550.
